# Pentose phosphate pathway - Spironucleus salmonicida
KEGG pathway ssao00030
Organism: Spironucleus salmonicida (Eukaryotes > Protists > Metamonada > Diplomonads)
Projected from a reference pathway through KEGG orthologs, so not all of it need apply to this organism.
Only part of this genome's gene assignments is listed here.
Class: Metabolism > Carbohydrate metabolism

## Pentose phosphate pathway (Pentose phosphate cycle) (module M00004, partly present)
Step 1: beta-D-Glucose 6-phosphate => D-Glucono-1,5-lactone 6-phosphate. Reaction R02736 or R10907.
Step 2: D-Glucono-1,5-lactone 6-phosphate => 6-Phospho-D-gluconate. Reaction R02035.
Step 3: 6-Phospho-D-gluconate => D-Ribulose 5-phosphate. Reaction R01528 or R10221.
Step 4: D-Ribulose 5-phosphate <=> D-Xylulose 5-phosphate (R01529, EC 5.1.3.1). Catalysed by ribulose-phosphate 3-epimerase: SS50377_24284 (94298307).
Step 5: From the product of step 3: D-Ribulose 5-phosphate <=> D-Ribose 5-phosphate. D-Ribose 5-phosphate <=> D-Ribulose 5-phosphate (R01056, EC 5.3.1.6). Catalysed by ribose 5-phosphate isomerase B: SS50377_21079 (94295102).
Step 6: D-Ribose 5-phosphate + D-Xylulose 5-phosphate <=> Sedoheptulose 7-phosphate + D-Glyceraldehyde 3-phosphate. Sedoheptulose 7-phosphate + D-Glyceraldehyde 3-phosphate <=> D-Ribose 5-phosphate + D-Xylulose 5-phosphate (R01641, EC 2.2.1.1). Catalysed by transketolase: SS50377_23723 (94297746).
Step 7: Sedoheptulose 7-phosphate + D-Glyceraldehyde 3-phosphate <=> D-Erythrose 4-phosphate + D-Fructose 6-phosphate. Reaction R08575.
Step 8: D-Erythrose 4-phosphate + D-Xylulose 5-phosphate <=> D-Fructose 6-phosphate + D-Glyceraldehyde 3-phosphate. D-Fructose 6-phosphate + D-Glyceraldehyde 3-phosphate <=> D-Erythrose 4-phosphate + D-Xylulose 5-phosphate (R01067, EC 2.2.1.1). Catalysed by transketolase: SS50377_23723.
Step 9: D-Fructose 6-phosphate <=> alpha-D-Glucose 6-phosphate. alpha-D-Glucose 6-phosphate <=> D-Fructose 6-phosphate (R13199, EC 5.3.1.9). Catalysed by glucose-6-phosphate isomerase: SS50377_23011 (94297034).
Step 10: alpha-D-Glucose 6-phosphate <=> beta-D-Glucose 6-phosphate (R02739, EC 5.3.1.9). Catalysed by glucose-6-phosphate isomerase: SS50377_23011.

## Further reactions
  D-Fructose 1,6-bisphosphate <=> D-Glyceraldehyde 3-phosphate. D-Fructose 1,6-bisphosphate <=> Glycerone phosphate + D-Glyceraldehyde 3-phosphate (R01068, EC 4.1.2.13). Catalysed by fructose-bisphosphate aldolase, class II: SS50377_26785 (94300808).
  D-Ribose 5-phosphate <=> 5-Phospho-alpha-D-ribose 1-diphosphate. ATP + D-Ribose 5-phosphate <=> AMP + 5-Phospho-alpha-D-ribose 1-diphosphate (R01049, EC 2.7.6.1). Catalysed by ribose-phosphate pyrophosphokinase: SS50377_24934 (94298957).
  D-Fructose 6-phosphate <=> D-Fructose 1,6-bisphosphate. Diphosphate + D-Fructose 6-phosphate <=> Orthophosphate + D-Fructose 1,6-bisphosphate (R00764, EC 2.7.1.90). Catalysed by diphosphate-dependent phosphofructokinase: SS50377_22171 (94296194).
  alpha-D-Glucose 6-phosphate <=> beta-D-Fructose 6-phosphate (R02740, EC 5.3.1.9). Catalysed by glucose-6-phosphate isomerase: SS50377_23011.
  D-Ribose <=> D-Ribose 5-phosphate. ATP + D-Ribose <=> ADP + D-Ribose 5-phosphate (R01051, EC 2.7.1.15). Catalysed by ribokinase: SS50377_27024 (94301047).
  alpha-D-Ribose 1-phosphate <=> D-Ribose 5-phosphate (R01057, EC 5.4.2.2, 5.4.2.7). Catalysed by phosphoglucomutase / phosphopentomutase: SS50377_22736 (94296759).
  2-Deoxy-D-ribose 1-phosphate <=> 2-Deoxy-D-ribose 5-phosphate (R02749, EC 5.4.2.7). Catalysed by phosphoglucomutase / phosphopentomutase: SS50377_22736.
  2-Deoxy-D-ribose 5-phosphate <=> D-Glyceraldehyde 3-phosphate. 2-Deoxy-D-ribose 5-phosphate <=> D-Glyceraldehyde 3-phosphate + Acetaldehyde (R01066, EC 4.1.2.4). Catalysed by deoxyribose-phosphate aldolase: SS50377_25040 (94299063).
  Deoxyribose <=> 2-Deoxy-D-ribose 5-phosphate. 2-Deoxy-D-ribose 5-phosphate + ADP <=> Deoxyribose + ATP (R02750, EC 2.7.1.15). Catalysed by ribokinase: SS50377_27024.

## Modules complete in this genome
  PRPP biosynthesis, ribose-5P => PRPP (M00005)
